A KEGG organism pathway
Organism: Glutamicibacter arilaitensis (Prokaryotes > Bacteria > Actinomycetota > Glutamicibacter)
Genes are placed on KEGG's reference pathway by orthology. The organism may not use every step.

## Reactions
  1-Hydroxymethylnaphthalene => 1-Naphthaldehyde. 1-Hydroxymethylnaphthalene + NAD+ <=> 1-Naphthaldehyde + NADH + H+ (R06917, EC 1.1.1.1). Catalysed by alcohol dehydrogenase, propanol-preferring: AARI_01380.
  (2-Naphthyl)methanol => 2-Naphthaldehyde. (2-Naphthyl)methanol + NAD+ <=> 2-Naphthaldehyde + NADH + H+ (R06927, EC 1.1.1.1). Catalysed by alcohol dehydrogenase, propanol-preferring: AARI_01380.

The pathway described above: Naphthalene degradation - Glutamicibacter arilaitensis
KEGG pathway aai00626
Class: Metabolism > Xenobiotics biodegradation and metabolism
